A KEGG organism pathway
Organism: Candidatus Nitrosymbiomonas proteolyticus (Prokaryotes > Bacteria > Armatimonadota > Nitrosymbiomonas)
Projected from a reference pathway through KEGG orthologs, so not all of it need apply to this organism.

Reaction sequence 1:
Step 1: 5-Phospho-alpha-D-ribose 1-diphosphate + L-Glutamine => 5-Phosphoribosylamine. 5-Phosphoribosylamine + Diphosphate + L-Glutamate <=> L-Glutamine + 5-Phospho-alpha-D-ribose 1-diphosphate + H2O (R01072, EC 2.4.2.14). Catalysed by amidophosphoribosyltransferase: NPRO_18860.
Step 2: 5-Phosphoribosylamine => 5'-Phosphoribosylglycinamide. ATP + 5-Phosphoribosylamine + Glycine <=> ADP + Orthophosphate + 5'-Phosphoribosylglycinamide (R04144, EC 6.3.4.13). Catalysed by phosphoribosylamine---glycine ligase: NPRO_00920.
Step 3: 5'-Phosphoribosylglycinamide => 5'-Phosphoribosyl-N-formylglycinamide. 10-Formyltetrahydrofolate + 5'-Phosphoribosylglycinamide <=> Tetrahydrofolate + 5'-Phosphoribosyl-N-formylglycinamide (R04325, EC 2.1.2.2). Catalysed by phosphoribosylglycinamide formyltransferase 1: NPRO_08070.
Step 4: 5'-Phosphoribosyl-N-formylglycinamide => 2-(Formamido)-N1-(5'-phosphoribosyl)acetamidine. ATP + 5'-Phosphoribosyl-N-formylglycinamide + L-Glutamine + H2O <=> ADP + Orthophosphate + 2-(Formamido)-N1-(5'-phosphoribosyl)acetamidine + L-Glutamate (R04463, EC 6.3.5.3). Catalysed by phosphoribosylformylglycinamidine synthase subunit PurS: NPRO_06260; phosphoribosylformylglycinamidine synthase subunit PurQ / glutaminase: NPRO_06250; phosphoribosylformylglycinamidine synthase subunit PurL: NPRO_13960.
Step 5: 2-(Formamido)-N1-(5'-phosphoribosyl)acetamidine => Aminoimidazole ribotide. ATP + 2-(Formamido)-N1-(5'-phosphoribosyl)acetamidine <=> ADP + Orthophosphate + Aminoimidazole ribotide (R04208, EC 6.3.3.1). Catalysed by phosphoribosylformylglycinamidine cyclo-ligase: NPRO_13890.
Step 6: Aminoimidazole ribotide => 5-Carboxyamino-1-(5-phospho-D-ribosyl)imidazole. ATP + Aminoimidazole ribotide + HCO3- <=> ADP + Orthophosphate + 5-Carboxyamino-1-(5-phospho-D-ribosyl)imidazole (R07404, EC 6.3.4.18). Catalysed by 5-(carboxyamino)imidazole ribonucleotide synthase: NPRO_03710.
Step 7: 5-Carboxyamino-1-(5-phospho-D-ribosyl)imidazole <=> 1-(5-Phospho-D-ribosyl)-5-amino-4-imidazolecarboxylate (R07405, EC 5.4.99.18). Catalysed by 5-(carboxyamino)imidazole ribonucleotide mutase: NPRO_25540.
Step 8: 1-(5-Phospho-D-ribosyl)-5-amino-4-imidazolecarboxylate <=> 1-(5'-Phosphoribosyl)-5-amino-4-(N-succinocarboxamide)-imidazole. ATP + 1-(5-Phospho-D-ribosyl)-5-amino-4-imidazolecarboxylate + L-Aspartate <=> ADP + Orthophosphate + 1-(5'-Phosphoribosyl)-5-amino-4-(N-succinocarboxamide)-imidazole (R04591, EC 6.3.2.6). Catalysed by phosphoribosylaminoimidazole-succinocarboxamide synthase: NPRO_25560.
Step 9: 1-(5'-Phosphoribosyl)-5-amino-4-(N-succinocarboxamide)-imidazole <=> 1-(5'-Phosphoribosyl)-5-amino-4-imidazolecarboxamide. 1-(5'-Phosphoribosyl)-5-amino-4-(N-succinocarboxamide)-imidazole <=> Fumarate + 1-(5'-Phosphoribosyl)-5-amino-4-imidazolecarboxamide (R04559, EC 4.3.2.2). Catalysed by adenylosuccinate lyase: NPRO_00930.
Step 10: 1-(5'-Phosphoribosyl)-5-amino-4-imidazolecarboxamide => 1-(5'-Phosphoribosyl)-5-formamido-4-imidazolecarboxamide. 10-Formyltetrahydrofolate + 1-(5'-Phosphoribosyl)-5-amino-4-imidazolecarboxamide <=> Tetrahydrofolate + 1-(5'-Phosphoribosyl)-5-formamido-4-imidazolecarboxamide (R04560, EC 2.1.2.3). Catalysed by phosphoribosylaminoimidazolecarboxamide formyltransferase / IMP cyclohydrolase: NPRO_12240.
Step 11: 1-(5'-Phosphoribosyl)-5-formamido-4-imidazolecarboxamide <=> IMP. IMP + H2O <=> 1-(5'-Phosphoribosyl)-5-formamido-4-imidazolecarboxamide (R01127, EC 3.5.4.10). Catalysed by phosphoribosylaminoimidazolecarboxamide formyltransferase / IMP cyclohydrolase: NPRO_12240.

Reaction sequence 2:
Step 1: IMP => Xanthosine 5'-phosphate. IMP + NAD+ + H2O <=> Xanthosine 5'-phosphate + NADH + H+ (R01130, EC 1.1.1.205). Catalysed by IMP dehydrogenase: NPRO_15810.
Step 2: Xanthosine 5'-phosphate => GMP. ATP + Xanthosine 5'-phosphate + Ammonia <=> AMP + Diphosphate + GMP (R01230, EC 6.3.5.2). Catalysed by GMP synthase (glutamine-hydrolysing): NPRO_23110. Alternatively: ATP + Xanthosine 5'-phosphate + L-Glutamine + H2O <=> AMP + Diphosphate + GMP + L-Glutamate (R01231, EC 6.3.5.2). Catalysed by GMP synthase (glutamine-hydrolysing): NPRO_23110.
Step 3: GMP <=> GDP. ATP + GMP <=> ADP + GDP (R00332, EC 2.7.4.8). Catalysed by guanylate kinase: NPRO_10900.
Step 4: GDP <=> GTP. ATP + GDP <=> ADP + GTP (R00330, EC 2.7.4.6). Catalysed by nucleoside-diphosphate kinase: NPRO_08800.

Reaction sequence 3:
Step 1: IMP => N6-(1,2-Dicarboxyethyl)-AMP. GTP + IMP + L-Aspartate <=> GDP + Orthophosphate + N6-(1,2-Dicarboxyethyl)-AMP (R01135, EC 6.3.4.4). Catalysed by adenylosuccinate synthase: NPRO_05340.
Step 2: N6-(1,2-Dicarboxyethyl)-AMP => AMP. N6-(1,2-Dicarboxyethyl)-AMP <=> Fumarate + AMP (R01083, EC 4.3.2.2). Catalysed by adenylosuccinate lyase: NPRO_00930.
Step 3: AMP <=> ADP. ATP + AMP <=> 2 ADP (R00127, EC 2.7.4.3). Catalysed by adenylate kinase: NPRO_02200.
Step 4: ADP <=> ATP. ATP + NDP <=> ADP + Nucleoside triphosphate (R00331, EC 2.7.4.6). Catalysed by nucleoside-diphosphate kinase: NPRO_08800.

Reaction sequence 4:
Step 1: ADP => dADP. dADP + Thioredoxin disulfide + H2O <=> Thioredoxin + ADP (R02017, EC 1.17.4.1). Catalysed by ribonucleoside-diphosphate reductase alpha chain: NPRO_01540.
Step 2: dADP <=> dATP. ATP + dADP <=> ADP + dATP (R01137, EC 2.7.4.6). Catalysed by nucleoside-diphosphate kinase: NPRO_08800.
Step 3: New starting compound: GDP => dGDP. dGDP + Thioredoxin disulfide + H2O <=> GDP + Thioredoxin (R02019, EC 1.17.4.1). Catalysed by ribonucleoside-diphosphate reductase alpha chain: NPRO_01540.
Step 4: dGDP <=> dGTP. ATP + dGDP <=> ADP + dGTP (R01857, EC 2.7.4.6). Catalysed by nucleoside-diphosphate kinase: NPRO_08800.
Step 5: New starting compound: CDP => dCDP. dCDP + Thioredoxin disulfide + H2O <=> Thioredoxin + CDP (R02024, EC 1.17.4.1). Catalysed by ribonucleoside-diphosphate reductase alpha chain: NPRO_01540.
Step 6: dCDP => dCTP. ATP + dCDP <=> ADP + dCTP (R02326, EC 2.7.4.6). Catalysed by nucleoside-diphosphate kinase: NPRO_08800.
Step 7: New starting compound: UDP => dUDP. dUDP + Thioredoxin disulfide + H2O <=> Thioredoxin + UDP (R02018, EC 1.17.4.1). Catalysed by ribonucleoside-diphosphate reductase alpha chain: NPRO_01540.
Step 8: dUDP => dUTP. ATP + dUDP <=> ADP + dUTP (R02331, EC 2.7.4.6). Catalysed by nucleoside-diphosphate kinase: NPRO_08800.

Further reactions:
IMP => Inosine. IMP + H2O <=> Inosine + Orthophosphate (R01126, EC 3.1.3.5, 3.1.3.-). Catalysed by 5'-nucleotidase: NPRO_09370; 5'/3'-nucleotidase: NPRO_20270; 5'-nucleotidase / UDP-sugar diphosphatase: NPRO_16460; GMP/IMP 5'-nucleotidase: NPRO_09450.
AMP => Adenosine. AMP + H2O <=> Adenosine + Orthophosphate (R00183, EC 3.1.3.5). Catalysed by 5'-nucleotidase: NPRO_09370; 5'/3'-nucleotidase: NPRO_20270; 5'-nucleotidase / UDP-sugar diphosphatase: NPRO_16460.
GMP => Guanosine. GMP + H2O <=> Guanosine + Orthophosphate (R01227, EC 3.1.3.5, 3.1.3.-). Catalysed by 5'-nucleotidase: NPRO_09370; 5'/3'-nucleotidase: NPRO_20270; 5'-nucleotidase / UDP-sugar diphosphatase: NPRO_16460; GMP/IMP 5'-nucleotidase: NPRO_09450.
D-Ribose 5-phosphate => 5-Phospho-alpha-D-ribose 1-diphosphate. ATP + D-Ribose 5-phosphate <=> AMP + 5-Phospho-alpha-D-ribose 1-diphosphate (R01049, EC 2.7.6.1). Catalysed by ribose-phosphate pyrophosphokinase: NPRO_20560.
1-(5'-Phosphoribosyl)-5-amino-4-imidazolecarboxamide <=> 5-Amino-4-imidazolecarboxyamide. 1-(5'-Phosphoribosyl)-5-amino-4-imidazolecarboxamide + Diphosphate <=> 5-Amino-4-imidazolecarboxyamide + 5-Phospho-alpha-D-ribose 1-diphosphate (R04378, EC 2.4.2.7). Catalysed by adenine phosphoribosyltransferase: NPRO_15170.
Hypoxanthine => IMP. IMP + Diphosphate <=> Hypoxanthine + 5-Phospho-alpha-D-ribose 1-diphosphate (R01132, EC 2.4.2.8). Catalysed by hypoxanthine phosphoribosyltransferase: NPRO_18000.
dAMP <=> dADP. ATP + dAMP <=> ADP + dADP (R01547, EC 2.7.4.3). Catalysed by adenylate kinase: NPRO_02200.
dAMP <=> Deoxyadenosine. dAMP + H2O <=> Deoxyadenosine + Orthophosphate (R02088, EC 3.1.3.5). Catalysed by 5'-nucleotidase: NPRO_09370; 5'/3'-nucleotidase: NPRO_20270; 5'-nucleotidase / UDP-sugar diphosphatase: NPRO_16460.
AMP <=> Adenine. AMP + Diphosphate <=> Adenine + 5-Phospho-alpha-D-ribose 1-diphosphate (R00190, EC 2.4.2.7). Catalysed by adenine phosphoribosyltransferase: NPRO_15170.
Xanthine => Xanthosine 5'-phosphate. Xanthosine 5'-phosphate + Diphosphate <=> Xanthine + 5-Phospho-alpha-D-ribose 1-diphosphate (R02142, EC 2.4.2.8). Catalysed by hypoxanthine phosphoribosyltransferase: NPRO_18000.
Xanthosine 5'-phosphate => Xanthosine. Xanthosine 5'-phosphate + H2O <=> Xanthosine + Orthophosphate (R02719, EC 3.1.3.5). Catalysed by 5'-nucleotidase: NPRO_09370; 5'/3'-nucleotidase: NPRO_20270; 5'-nucleotidase / UDP-sugar diphosphatase: NPRO_16460.
ADP => P1,P4-Bis(5'-adenosyl)tetraphosphate. ADP + ATP <=> Orthophosphate + P1,P4-Bis(5'-adenosyl)tetraphosphate (R00126, EC 2.7.7.53). Catalysed by ATP adenylyltransferase: NPRO_10770.
Guanine => GMP. GMP + Diphosphate <=> Guanine + 5-Phospho-alpha-D-ribose 1-diphosphate (R01229, EC 2.4.2.8). Catalysed by hypoxanthine phosphoribosyltransferase: NPRO_18000.
dGTP => dGMP. dGTP + H2O <=> dGMP + Diphosphate (R01855, EC 3.6.1.-). Catalysed by XTP/dITP diphosphohydrolase: NPRO_17550.
dGMP <=> Deoxyguanosine. dGMP + H2O <=> Deoxyguanosine + Orthophosphate (R01968, EC 3.1.3.5). Catalysed by 5'-nucleotidase: NPRO_09370; 5'/3'-nucleotidase: NPRO_20270; 5'-nucleotidase / UDP-sugar diphosphatase: NPRO_16460.
dGMP <=> dGDP. ATP + dGMP <=> ADP + dGDP (R02090, EC 2.7.4.8). Catalysed by guanylate kinase: NPRO_10900.
N6-Succino-2-amino-2'-deoxyadenylate => dZMP. N6-Succino-2-amino-2'-deoxyadenylate <=> dZMP + Fumarate (R12851, EC 4.3.2.2). Catalysed by adenylosuccinate lyase: NPRO_00930.
dZMP => dZDP. dZMP + ATP <=> dZDP + ADP (R12852, EC 2.7.4.8). Catalysed by guanylate kinase: NPRO_10900.
dZDP => dZTP. dZDP + ATP <=> dZTP + ADP (R12853, EC 2.7.4.6). Catalysed by nucleoside-diphosphate kinase: NPRO_08800.
dGTP => Deoxyguanosine. dGTP + H2O <=> Deoxyguanosine + Triphosphate (R01856, EC 3.1.5.1). Catalysed by dGTPase: NPRO_01230.
GTP => Guanosine 3'-diphosphate 5'-triphosphate. ATP + GTP <=> AMP + Guanosine 3'-diphosphate 5'-triphosphate (R00429, EC 2.7.6.5). Catalysed by GTP diphosphokinase / guanosine-3',5'-bis(diphosphate) 3'-diphosphatase: NPRO_13290.
Guanosine 3'-diphosphate 5'-triphosphate <=> Guanosine 3',5'-bis(diphosphate). Guanosine 3'-diphosphate 5'-triphosphate + H2O <=> Guanosine 3',5'-bis(diphosphate) + Orthophosphate (R03409, EC 3.6.1.11, 3.6.1.40). Catalysed by exopolyphosphatase / guanosine-5'-triphosphate,3'-diphosphate pyrophosphatase: NPRO_12410.
Guanosine 3',5'-bis(diphosphate) <=> GDP. Guanosine 3',5'-bis(diphosphate) + H2O <=> GDP + Diphosphate (R00336, EC 3.1.7.2). Catalysed by GTP diphosphokinase / guanosine-3',5'-bis(diphosphate) 3'-diphosphatase: NPRO_13290.
IDP <=> ITP. ATP + IDP <=> ADP + ITP (R00722, EC 2.7.4.6). Catalysed by nucleoside-diphosphate kinase: NPRO_08800.
ITP => IMP. ITP + H2O <=> IMP + Diphosphate (R00720, EC 3.6.1.66). Catalysed by XTP/dITP diphosphohydrolase: NPRO_17550.
alpha-D-Ribose 1-phosphate <=> D-Ribose 5-phosphate (R01057, EC 5.4.2.7). Catalysed by phosphopentomutase: NPRO_09350.
XTP => Xanthosine 5'-phosphate. XTP + H2O <=> Xanthosine 5'-phosphate + Diphosphate (R02720, EC 3.6.1.66). Catalysed by XTP/dITP diphosphohydrolase: NPRO_17550.
dIDP <=> dITP. ATP + dIDP <=> ADP + dITP (R03530, EC 2.7.4.6). Catalysed by nucleoside-diphosphate kinase: NPRO_08800.
dITP => 2'-Deoxyinosine 5'-phosphate. dITP + H2O <=> 2'-Deoxyinosine 5'-phosphate + Diphosphate (R03531, EC 3.6.1.66). Catalysed by XTP/dITP diphosphohydrolase: NPRO_17550.
2',3'-Cyclic AMP => 3'-AMP. 2',3'-Cyclic AMP + H2O <=> 3'-AMP (R03537, EC 3.1.4.16). Catalysed by 2',3'-cyclic-nucleotide 2'-phosphodiesterase: NPRO_06450.
3'-AMP => Adenosine. 3'-AMP + H2O <=> Adenosine + Orthophosphate (R01562, EC 3.1.3.6). Catalysed by 5'/3'-nucleotidase: NPRO_20270.
2',3'-Cyclic GMP => Guanosine 3'-phosphate. 2',3'-Cyclic GMP + H2O <=> Guanosine 3'-phosphate (R05135, EC 3.1.4.16). Catalysed by 2',3'-cyclic-nucleotide 2'-phosphodiesterase: NPRO_06450.
Guanosine 3'-phosphate => Guanosine. Guanosine 3'-phosphate + H2O <=> Guanosine + Orthophosphate (R02148, EC 3.1.3.6). Catalysed by 5'/3'-nucleotidase: NPRO_20270.
Adenylyl sulfate => P1,P4-Bis(5'-adenosyl)tetraphosphate. Adenylyl sulfate + ATP <=> Sulfate + P1,P4-Bis(5'-adenosyl)tetraphosphate (R01618, EC 2.7.7.53). Catalysed by ATP adenylyltransferase: NPRO_10770.

This pathway is Purine metabolism - Candidatus Nitrosymbiomonas proteolyticus.
KEGG pathway npy00230
Class: Metabolism > Nucleotide metabolism

Modules complete in this genome:
De novo purine biosynthesis, PRPP + glutamine => IMP (M00048)
Adenine ribonucleotide biosynthesis, IMP => ADP,ATP (M00049)
Guanine ribonucleotide biosynthesis, IMP => GDP,GTP (M00050)
PRPP biosynthesis, ribose-5P => PRPP (M00005)
